23S rRNA modification in Sediminibacillus dalangtanensis DP4-553-S

Genome GCF_017792025.1 (Bacilli); 6 of 12 orthologous groups present.

- RlmH, 23S rRNA pseudoU1915 N3-methylase RlmH (COG1576; EC 2.1.1.177): ERJ70_RS18935 (WP_209366275.1, 159 aa)
- RlmL, 23S rRNA G2445 N2-methylase RlmL (COG0116; EC 2.1.1.173): ERJ70_RS10145 (WP_209369017.1, 376 aa)
- RlmN, 23S rRNA A2503 and tRNA A37 adenine C2-methylase RlmN (COG0820; EC 2.1.1.192): ERJ70_RS18510 (WP_209366207.1, 358 aa)
- RluA, 23S rRNA- or tRNA-specific pseudouridine synthase RluA (COG0564; EC 5.4.99.28;EC 5.4.99.29): ERJ70_RS04980 (WP_309507334.1, 295 aa), ERJ70_RS08620 (WP_209368624.1, 301 aa), ERJ70_RS14010 (WP_209365438.1, 227 aa)
- MrnC, 23S rRNA maturation mini-RNase III (COG1939; EC 3.1.26.-): ERJ70_RS00015 (WP_209366415.1, 134 aa)
- YhaM, 23S rRNA maturation 3'-5' exoribonuclease YhaM (COG3481): ERJ70_RS04475 (WP_209367461.1, 409 aa)
Not found in this genome: RlmE (COG0293), RlmF (COG3129), RlmJ (COG2961), RlmK (COG1092), RlmM (COG2933), RlhA (COG0826)
